Styrene degradation - Pseudolactococcus piscium
KEGG pathway lpk00643
Organism: Pseudolactococcus piscium (Prokaryotes > Bacteria > Bacilli > Pseudolactococcus)
Projected from a reference pathway through KEGG orthologs, so not all of it need apply to this organism.
Class: Metabolism > Xenobiotics biodegradation and metabolism

Reactions:
Acrylamide => Acrylic acid. Acrylic acid + Ammonia <=> Acrylamide + H2O (R05551, EC 3.5.1.4). Catalysed by amidase: LACPI_2263.
2-Phenylacetamide => Phenylacetic acid. 2-Phenylacetamide + H2O <=> Phenylacetic acid + Ammonia (R02540, EC 3.5.1.4). Catalysed by amidase: LACPI_2263.
